EMBL GEMs Paraburkholderia sacchari LMG 19450: ATP-driven transport
Organism: Paraburkholderia sacchari LMG 19450
3 reactions and 12 genes.
The model file names no subsystems; reactions are grouped by the subsystem or pathway that their identifiers have in BiGG, VMH, KEGG or MetaCyc, so a group may be only a fragment of its pathway.

1. L-arginine transport via ABC system (ARGabc), EC 3.6.3.21
   ATP [cytosol] + H2O [cytosol] + L-Arginine [extracellular space] -> ADP [cytosol] + L-Arginine [cytosol] + H+ [cytosol] + Phosphate [cytosol]
   Genes: (WP_035524718.1 and WP_035531414.1 and WP_084225356.1) or (WP_035527341.1 and WP_035527343.1 and WP_035527616.1 and WP_035534491.1)

2. L-lysine transport via ABC system (LYSabc), EC 3.6.3.21
   ATP [cytosol] + H2O [cytosol] + L-Lysine [extracellular space] -> ADP [cytosol] + H+ [cytosol] + L-Lysine [cytosol] + Phosphate [cytosol]
   Genes: WP_035527341.1 and WP_035527343.1 and WP_035527616.1 and WP_035534491.1

3. L-threonine transport via ABC system (THRabc)
   ATP [cytosol] + H2O [cytosol] + L-Threonine [extracellular space] -> ADP [cytosol] + H+ [cytosol] + Phosphate [cytosol] + L-Threonine [cytosol]
   Genes: WP_035521221.1 and WP_035521223.1 and WP_035521225.1 and WP_035521227.1 and WP_035523508.1